One subsystem of EMBL GEMs Chitinilyticum litopenaei DSM 21440, a genome-scale metabolic model of Chitinilyticum litopenaei DSM 21440: 134 reactions and 117 genes.
The model file names no subsystems; reactions are grouped by the subsystem or pathway that their identifiers have in BiGG, VMH, KEGG or MetaCyc, so a group may be only a fragment of its pathway.

- Chorismate + L-Glutamine → 4-amino-4-deoxychorismate + L-Glutamate in the cytosol. 4-amino-4-deoxychorismate synthase (EC 2.6.1.85), encoded by WP_028454849.1 and WP_081686707.1.
- 4-amino-4-deoxychorismate → 4-Aminobenzoate + H+ + Pyruvate in the cytosol. 4-aminobenzoate synthase (EC 4.1.3.38), encoded by WP_028454252.1 or WP_028456252.1.
- 4-Aminobenzoate + 6-hydroxymethyl-dihydropterin pyrophosphate → Dihydropteroate + Diphosphate in the cytosol. Dihydropteroate synthase (EC 2.5.1.15), encoded by WP_028455338.1.
- ATP + Dihydropteroate + L-Glutamate → ADP + 7,8-Dihydrofolate + H+ + Phosphate in the cytosol. Dihydrofolate synthase (EC 6.3.2.17), encoded by WP_043649442.1.
- 7,8-Dihydrofolate + H+ + NADPH ⇌ NADP+ + 5,6,7,8-Tetrahydrofolate in the cytosol. Dihydrofolate reductase (EC 1.5.1.3), encoded by WP_043648355.1.
- Glyceraldehyde 3-phosphate + H+ + Pyruvate → CO2 + 1-deoxy-D-xylulose 5-phosphate in the cytosol. 1-deoxy-D-xylulose 5-phosphate synthase (EC 2.2.1.7), encoded by WP_043649060.1.
- 1-deoxy-D-xylulose 5-phosphate + H+ + NADPH → 2-C-methyl-D-erythritol 4-phosphate + NADP+ in the cytosol. 1-deoxy-D-xylulose reductoisomerase (EC 1.1.1.267), encoded by WP_028454644.1.
- 2-C-methyl-D-erythritol 4-phosphate + CTP + H+ → 4-(cytidine 5'-diphospho)-2-C-methyl-D-erythritol + Diphosphate in the cytosol. 2-C-methyl-D-erythritol 4-phosphate cytidylyltransferase (EC 2.7.7.60), encoded by WP_028456683.1.
- 4-(cytidine 5'-diphospho)-2-C-methyl-D-erythritol + ATP → 2-phospho-4-(cytidine 5'-diphospho)-2-C-methyl-D-erythritol + ADP + H+ in the cytosol. 4-(cytidine 5'-diphospho)-2-C-methyl-D-erythritol kinase (EC 2.7.1.148), encoded by WP_043648611.1.
- 2-phospho-4-(cytidine 5'-diphospho)-2-C-methyl-D-erythritol → 2-C-methyl-D-erythritol 2,4-cyclodiphosphate + CMP in the cytosol. 2-C-methyl-D-erythritol 2,4-cyclodiphosphate synthase (EC 4.6.1.12), encoded by WP_028456685.1.
- 2-C-methyl-D-erythritol 2,4-cyclodiphosphate + NADH → 1-hydroxy-2-methyl-2-(E)-butenyl 4-diphosphate + H2O + NAD+ in the cytosol. 2C-methyl-D-erythritol 2,4 cyclodiphosphate dehydratase, encoded by WP_028455174.1.
- H+ + 1-hydroxy-2-methyl-2-(E)-butenyl 4-diphosphate + NADH → Dimethylallyl diphosphate + H2O + NAD+ in the cytosol. 1-hydroxy-2-methyl-2-(E)-butenyl 4-diphosphate reductase (dmpp) (EC 1.17.1.2), encoded by WP_028455879.1 or WP_028455885.1.
- Dimethylallyl diphosphate + Isopentenyl diphosphate → Geranyl diphosphate + Diphosphate in the cytosol. Dimethylallyltranstransferase (EC 2.5.1.1), encoded by WP_028455453.1.
- Geranyl diphosphate + Isopentenyl diphosphate → Farnesyl diphosphate + Diphosphate in the cytosol. Geranyltranstransferase (EC 2.5.1.10), encoded by WP_028454871.1 or WP_028455453.1.
- Farnesyl diphosphate + H2O + Protoheme → Heme O + Diphosphate in the cytosol. Heme O synthase (EC 2.5.1.-), encoded by WP_051304724.1.
- Farnesyl diphosphate + 5 Isopentenyl diphosphate → All-trans-Octaprenyl diphosphate + 5 Diphosphate in the cytosol. Octaprenyl pyrophosphate synthase (EC 2.5.1.90), encoded by WP_051304519.1.
- 1,4-Dihydroxy-2-naphthoate + All-trans-Octaprenyl diphosphate → 2-Demethylmenaquinone 8 + CO2 + H+ + Diphosphate in the cytosol. 1,4-dihydroxy-2-naphthoate octaprenyltransferase, no gene assigned.
- 2-Demethylmenaquinone 8 + S-Adenosyl-L-methionine → S-Adenosyl-L-homocysteine + H+ + Menaquinone 8 in the cytosol. S-adenosylmethione:2-demethylmenaquinone methyltransferase, encoded by WP_028454502.1.
- L-Aspartate + Menaquinone 8 → H+ + Iminoaspartate + Menaquinol 8 in the cytosol. L-aspartate oxidase, encoded by WP_028455695.1.
- Dihydroxyacetone phosphate + Iminoaspartate → 2 H2O + Phosphate + Quinolinate in the cytosol. Quinolinate synthase (EC 2.5.1.72), encoded by WP_028454225.1.
- 2 H+ + 5-Phospho-alpha-D-ribose 1-diphosphate + Quinolinate → CO2 + Nicotinate D-ribonucleotide + Diphosphate in the cytosol. Nicotinate-nucleotide diphosphorylase (carboxylating) (EC 2.4.2.19), encoded by WP_081686732.1.
- 4-Hydroxybenzoate + All-trans-Octaprenyl diphosphate → 3-Octaprenyl-4-hydroxybenzoate + Diphosphate in the cytosol. Hydroxybenzoate octaprenyltransferase (EC 2.5.1.39), encoded by WP_028456179.1.
- 3-Octaprenyl-4-hydroxybenzoate + H+ → 2-Octaprenylphenol + CO2 in the cytosol. Octaprenyl-hydroxybenzoate decarboxylase (EC 4.1.1.98), encoded by WP_051304782.1.
- 2-Octaprenylphenol + 0.5 O2 → 2-Octaprenyl-6-hydroxyphenol in the cytosol. 2-Octaprenylphenol hydroxylase, encoded by WP_028454501.1.
- Farnesyl diphosphate + 8 Isopentenyl diphosphate → 8 Diphosphate + Undecaprenyl diphosphate in the cytosol. Undecaprenyl diphosphate synthase (EC 2.5.1, 2.5.1.31, 2.5.1.), encoded by WP_028454646.1.
- Isopentenyl diphosphate ⇌ Dimethylallyl diphosphate in the cytosol. Isopentenyl-diphosphate D-isomerase (EC 5.3.3.2), encoded by WP_051304753.1.
- H+ + 1-hydroxy-2-methyl-2-(E)-butenyl 4-diphosphate + NADH → H2O + Isopentenyl diphosphate + NAD+ in the cytosol. 1-hydroxy-2-methyl-2-(E)-butenyl 4-diphosphate reductase (ipdp) (EC 1.17.1.2), encoded by WP_028455879.1 or WP_028455885.1.
- 1-deoxy-D-xylulose 5-phosphate + NAD+ + O-Phospho-4-hydroxy-L-threonine → CO2 + H+ + 2 H2O + NADH + Pyridoxine 5'-phosphate + Phosphate in the cytosol. Pyridoxine 5'-phosphate synthase, encoded by WP_028455235.1 and WP_028456578.1.
- O2 + Pyridoxine 5'-phosphate → Hydrogen peroxide + Pyridoxal 5'-phosphate in the cytosol. Pyridoxine 5'-phosphate oxidase (EC 1.4.3.5), encoded by WP_043648572.1.
- D-Alanine + Pyridoxal 5'-phosphate → Pyridoxamine 5'-phosphate + Pyruvate in the cytosol. D-alanine transaminase, encoded by WP_028454788.1.
- H2O + Pyridoxamine 5'-phosphate → Phosphate + Pyridoxamine in the cytosol. Hypothetical enyme (EC 3.1.3.74), encoded by WP_028454879.1.
- H2O + O2 + Pyridoxamine 5'-phosphate → Hydrogen peroxide + Ammonium + Pyridoxal 5'-phosphate in the cytosol. Pyridoxamine 5'-phosphate oxidase (EC 1.4.3.5), encoded by WP_043648572.1.
- L-Alanine + Pyridoxal 5'-phosphate → Pyridoxamine 5'-phosphate + Pyruvate in the cytosol. Alanine transaminase, encoded by WP_028454788.1.
- H2O + Pyridoxal 5'-phosphate → Phosphate + Pyridoxal in the cytosol. Pyridoxal 5-phosphate phosphatase (EC 3.1.3.74), encoded by WP_028454179.1 or WP_028454879.1.
- ATP + Pyridoxal → ADP + H+ + Pyridoxal 5'-phosphate in the cytosol. Pyridoxal kinase (EC 2.7.1.35), no gene assigned.
- H2O + Pyridoxine 5'-phosphate → Phosphate + Pyridoxine in the cytosol. Pyridoxine 5-phosphate phosphatase (EC 3.1.3.74), encoded by WP_028454879.1.
- ATP + Dehydroglycine + 1-deoxy-D-xylulose 5-phosphate + H+ + IscS with bound sulfur + NADPH → 4-Methyl-5-(2-phosphoethyl)-thiazole + AMP + CO2 + 2 H2O + IscS sulfur acceptor protein + NADP+ + Diphosphate in the cytosol. Thiazole phosphate synthesis, no gene assigned.
- 2-Methyl-4-amino-5-hydroxymethylpyrimidine diphosphate + 4-Methyl-5-(2-phosphoethyl)-thiazole + H+ → Diphosphate + Thiamin monophosphate in the cytosol. Thiamine-phosphate diphosphorylase (EC 2.5.1.3), encoded by WP_043648441.1.
- ATP + Thiamin monophosphate → ADP + Thiamine diphosphate in the cytosol. Thiamine-phosphate kinase (EC 2.7.4.16), encoded by WP_028454795.1.
- H2O + Thiamine diphosphate → H+ + Phosphate + Thiamin monophosphate in the cytosol. Thiamin pyrophosphatase (EC 3.6.1.15), encoded by WP_028454274.1.
- 2 H2O + Thiamine diphosphate → H+ + 2 Phosphate + Thiamin in the cytosol. Acidphosphatase (EC 3.1.3.2), no gene assigned.
- L-Cysteine + IscS sulfur acceptor protein → L-Alanine + IscS with bound sulfur in the cytosol. ISC Cysteine desulfuration, encoded by WP_028454241.1.
- [2Fe-1S] desulfurated iron-sulfur cluster + IscS with bound sulfur + IscU scaffold protein → 4 H+ + IscS sulfur acceptor protein + IscU with bound [2Fe-2S] cluster in the cytosol. ISC [2Fe-2S] regeneration, encoded by WP_028454241.1 and WP_028454242.1.
- FADH2 + 2 Fe2+ + 2 IscS with bound sulfur + IscU with bound [2Fe-2S] cluster → FAD + 6 H+ + 2 IscS sulfur acceptor protein + IscU with two bound [2Fe-2S] clusters in the cytosol. ISC [2Fe-2S] Synthesis II, encoded by WP_028454241.1 and WP_028454242.1 and WP_028455351.1.
- FADH2 + 2 H+ + IscU with two bound [2Fe-2S] clusters → FAD + IscU with bound [4Fe-4S] cluster in the cytosol. ISC [4Fe-4S] Reduction, encoded by WP_028454242.1.
- 4 H+ + IscU with bound [4Fe-4S] cluster → [4Fe-4S] iron-sulfur cluster + IscU scaffold protein in the cytosol. ISC [4Fe-4S] Transfer, encoded by WP_028454242.1 and WP_028454243.1.
- 2 [4Fe-4S] iron-sulfur cluster + 2 H+ + Hydrogen peroxide → 2 [3Fe-4S] damaged iron-sulfur cluster + 2 Fe3+ + 2 H2O in the cytosol. Iron-sulfur cluster damage (peroxide, spontaneous), spontaneous (no gene).
- [3Fe-4S] damaged iron-sulfur cluster + Fe2+ → [4Fe-4S] iron-sulfur cluster in the cytosol. Iron-sulfur cluster repair, encoded by WP_028454659.1.
- [4Fe-4S] iron-sulfur cluster + 2 S-Adenosyl-L-methionine + H+ + NAD+ + Octanoate (protein bound) → [2Fe-2S] iron-sulfur cluster + 2 5'-Deoxyadenosine + 2 Fe2+ + Lipoate (protein bound) + 2 L-Methionine + NADH in the cytosol. Lipoate synthase, encoded by WP_028454948.1.
- [2Fe-2S] iron-sulfur cluster + S-Adenosyl-L-methionine + Dethiobiotin → [2Fe-1S] desulfurated iron-sulfur cluster + Biotin + 5'-Deoxyadenosine + H+ + L-Methionine in the cytosol. Biotin synthase, encoded by WP_028454866.1.
- Dethiobiotin + 2 Sulfur ⇌ Biotin + Hydrogen sulfide in the cytosol. Biotin synthase (EC 2.8.1.6), no gene assigned.
- 5'-Deoxyadenosine + H2O → 5'-deoxyribose + Adenine in the cytosol. 5'-deoxyadenosine nuclosidase, no gene assigned.
- Fe2+ + Protoporphyrin → 2 H+ + Protoheme in the cytosol. Ferrochelatase (EC 4.99.1.1), encoded by WP_028455163.1.
- Fe2+ + Sirohydrochlorin → 3 H+ + Siroheme in the cytosol. Sirohydrochlorin ferrochelatase (EC 4.99.1.4), encoded by WP_028455328.1.
- 4 H+ + IscU with bound [2Fe-2S] cluster → [2Fe-2S] iron-sulfur cluster + IscU scaffold protein in the cytosol. ISC [2Fe-2S] Transfer, encoded by WP_028454242.1 and WP_028454243.1.
- IscS with bound sulfur + MoaD Protein with bound AMP + NADH → AMP + IscS sulfur acceptor protein + MoaD Protein with thiocarboxylate + NAD+ in the cytosol. MoaD sulfuration (nadh, assumed), no gene assigned.
- Cyclic pyranopterin monophosphate + Cu2+ + 2 MoaD Protein with thiocarboxylate → 5 H+ + 2 MoaD Protein with carboxylate + Molybdopterin in the cytosol. Molybdopterin synthase, no gene assigned.
- ATP + H+ + MoaD Protein with carboxylate → MoaD Protein with bound AMP + Diphosphate in the cytosol. Molybdopterin synthase sulfurylase, encoded by WP_028456199.1.
- ATP + H+ + Molybdopterin → Adenylated molybdopterin + Diphosphate in the cytosol. Molybdopterin adenylyltransferase (EC 2.7.7.75), encoded by WP_028454573.1.
- Molybdenum cofactor + Adenylated molybdopterin → AMP + Bis-molybdenum cofactor + Cu2+ in the cytosol. Bis-molybdenum cofactor synthase, encoded by WP_028454565.1.
- Bis-molybdenum cofactor + GTP + H+ → Bis-molybdopterin mono-guanine dinucleotide + Diphosphate in the cytosol. Bis-molybdopterin guanine dinucleotide synthase (single GDP), encoded by WP_081686812.1 or (WP_028454564.1 and WP_081686812.1).
- Bis-molybdopterin mono-guanine dinucleotide + GTP + H+ → Bis-molybdopterin guanine dinucleotide + Diphosphate in the cytosol. Bis-molybdopterin guanine dinucleotide synthase, encoded by WP_081686812.1 or (WP_028454564.1 and WP_081686812.1).
- 2 H+ + Molybdate + Adenylated molybdopterin → AMP + Cu2+ + H2O + Molybdenum cofactor in the cytosol. Molybdenum cofactor synthase, encoded by WP_028454565.1.
- ATP + L-Cysteine + L-Glutamate → ADP + Gamma-L-Glutamyl-L-cysteine + H+ + Phosphate in the cytosol. Gamma-glutamylcysteine synthetase (EC 6.3.2.2), no gene assigned.
- ATP + Gamma-L-Glutamyl-L-cysteine + Glycine → ADP + Reduced glutathione + H+ + Phosphate in the cytosol. Glutathione synthetase (EC 6.3.2.3), encoded by WP_043650232.1.
- Oxidized glutathione + H+ + NADPH ⇌ 2 Reduced glutathione + NADP+ in the cytosol. Glutathione oxidoreductase (EC 1.8.1.7), no gene assigned.
- ATP + L-Glutamate + TRNA (Glu) → AMP + L-Glutamyl-tRNA(Glu) + Diphosphate in the cytosol. Glutamyl-tRNA synthetase (EC 6.1.1.24), encoded by WP_028454229.1.
- L-Glutamyl-tRNA(Glu) + H+ + NADPH → L-Glutamate 1-semialdehyde + NADP+ + TRNA (Glu) in the cytosol. Glutamyl-tRNA reductase (EC 1.2.1.70), encoded by WP_028454496.1.
- L-Glutamate 1-semialdehyde ⇌ 5-Amino-4-oxopentanoate in the cytosol. Glutamate-1-semialdehyde aminotransferase (EC 5.4.3.8), encoded by WP_028453906.1.
- 2 5-Amino-4-oxopentanoate → H+ + 2 H2O + Porphobilinogen in the cytosol. Porphobilinogen synthase (EC 4.2.1.24), encoded by WP_028456277.1.
- H2O + 4 Porphobilinogen → Hydroxymethylbilane + 4 Ammonium in the cytosol. Hydroxymethylbilane synthase (EC 4.3.1.8), encoded by WP_043647622.1.
- Hydroxymethylbilane → H2O + Uroporphyrinogen III in the cytosol. Uroporphyrinogen-III synthase (EC 4.2.1.75), encoded by WP_028454083.1.
- 2 S-Adenosyl-L-methionine + Uroporphyrinogen III → 2 S-Adenosyl-L-homocysteine + Dihydrosirohydrochlorin + H+ in the cytosol. Uroporphyrinogen methyltransferase (EC 2.1.1.107), encoded by WP_028454084.1 or WP_028455328.1.
- Dihydrosirohydrochlorin + NAD+ → H+ + NADH + Sirohydrochlorin in the cytosol. Sirohydrochlorin dehydrogenase (NAD) (EC 1.3.1.76), encoded by WP_028455328.1.
- 4 H+ + Uroporphyrinogen III → 4 CO2 + Coproporphyrinogen III in the cytosol. Uroporphyrinogen decarboxylase (uroporphyrinogen III) (EC 4.1.1.37), encoded by WP_043648376.1.
- Coproporphyrinogen III + 2 H+ + O2 → 2 CO2 + 2 H2O + Protoporphyrinogen IX in the cytosol. Coproporphyrinogen oxidase (O2 required) (EC 1.3.3.3), encoded by WP_028454921.1.
- 1.5 O2 + Protoporphyrinogen IX → 3 H2O + Protoporphyrin in the cytosol. Protoporphyrinogen oxidase (aerobic) (EC 1.3.3.4), encoded by WP_028453909.1 or WP_081686914.1.
- 2 S-Adenosyl-L-methionine + Coproporphyrinogen III → 2 CO2 + 2 5'-Deoxyadenosine + 2 L-Methionine + Protoporphyrinogen IX in the cytosol. Oxygen Independent coproporphyrinogen-III oxidase (EC 1.3.99.22), encoded by WP_028456664.1 or WP_051305100.1.
- L-Glutamate + 2-Oxo-3-hydroxy-4-phosphobutanoate ⇌ 2-Oxoglutarate + O-Phospho-4-hydroxy-L-threonine in the cytosol. O-Phospho-4-hydroxy-L-threonine:2-oxoglutarate aminotransferase (EC 2.6.1.52), encoded by WP_028455614.1.
- 2-Demethylmenaquinol 8 + S-Adenosyl-L-methionine → S-Adenosyl-L-homocysteine + H+ + Menaquinol 8 in the cytosol. S-adenosylmethione:2-demthylmenaquinole methyltransferase (menaquinone 8) (EC 2.1.1.163), encoded by WP_028454502.1.
- 5-amino-1-(5-phospho-D-ribosyl)imidazole + H2O + NAD+ → 4-Amino-2-methyl-5-phosphomethylpyrimidine + 2 Formate + 3 H+ + NADH in the cytosol. 4-amino-2-methyl-5-phosphomethylpyrimidine synthetase, encoded by WP_028454715.1.
- 4-Amino-2-methyl-5-phosphomethylpyrimidine + ATP → 2-Methyl-4-amino-5-hydroxymethylpyrimidine diphosphate + ADP in the cytosol. Phosphomethylpyrimidine kinase (EC 2.7.4.7), encoded by WP_028453911.1 or WP_028454884.1.
- 2-Methyl-4-amino-5-hydroxymethylpyrimidine diphosphate + H2O → 4-Amino-2-methyl-5-phosphomethylpyrimidine + H+ + Phosphate in the cytosol. 2-Methyl-4-amino-5-hydroxymethylpyrimidine diphosphatase, encoded by WP_028454274.1.
- L-Aspartate + H+ → Beta-Alanine + CO2 in the cytosol. Aspartate 1-decarboxylase (EC 4.1.1.15), encoded by WP_028454928.1.
- Beta-Alanine + ATP + (R)-Pantoate → AMP + H+ + (R)-Pantothenate + Diphosphate in the cytosol. Pantothenate synthase (EC 6.3.2.1), encoded by WP_028454939.1.
- ATP + (R)-Pantothenate → D-4'-Phosphopantothenate + ADP + H+ in the cytosol. Pantothenate kinase (EC 2.7.1.33), encoded by WP_081686864.1.
- D-4'-Phosphopantothenate + CTP + L-Cysteine → N-((R)-4-Phosphopantothenoyl)-L-cysteine + CMP + H+ + Diphosphate in the cytosol. Phosphopantothenate-cysteine ligase (EC 6.3.2.5), encoded by WP_028455108.1.
- N-((R)-4-Phosphopantothenoyl)-L-cysteine + H+ → CO2 + Pantetheine 4'-phosphate in the cytosol. Phosphopantothenoylcysteine decarboxylase (EC 4.1.1.36), encoded by WP_028455108.1.
- ATP + H+ + Pantetheine 4'-phosphate → Dephospho-CoA + Diphosphate in the cytosol. Pantetheine-phosphate adenylyltransferase (EC 2.7.7.3), encoded by WP_028454182.1.
- ATP + Dephospho-CoA → ADP + CoA + H+ in the cytosol. Dephospho-CoA kinase (EC 2.7.1.24), encoded by WP_051304575.1.
- L-Aspartate + Ubiquinone-8 → H+ + Iminoaspartate + Ubiquinol-8 in the cytosol. L-aspartate oxidase, encoded by WP_028455695.1.
- L-Aspartate + Fumarate → H+ + Iminoaspartate + Succinate in the cytosol. L-aspartate oxidase (EC 1.5.99), encoded by WP_028455695.1.
- L-Aspartate + O2 → H+ + Hydrogen peroxide + Iminoaspartate in the cytosol. L-aspartate oxidase (EC 1.4.3.16), encoded by WP_028455695.1.
- L-Cysteine + Dethiobiotin → L-Alanine + Biotin + 2 H+ in the cytosol. Biotin synthase (ala-L producing), encoded by WP_028454866.1.
- S-Adenosyl-L-methionine + Dethiobiotin + Sulfur → Biotin + 5'-Deoxyadenosine + H+ + L-Methionine in the cytosol. Biotin synthase (EC 2.8.1.6), encoded by WP_028454866.1.
- Chorismate → 4-Hydroxybenzoate + Pyruvate in the cytosol. Chorismate pyruvate lyase (EC 4.1.3.40), encoded by WP_043649844.1.
- GTP + H2O → Cyclic pyranopterin monophosphate + Diphosphate in the cytosol. Cyclic pyranopterin monophosphate synthase (EC 4.1.99.18), encoded by (WP_028454563.1 and WP_081686743.1) or (WP_028454563.1 and WP_081686885.1) or (WP_028456348.1 and WP_081686885.1).
- D-Ribulose 5-phosphate → 3,4-dihydroxy-2-butanone 4-phosphate + Formate + H+ in the cytosol. 3,4-Dihydroxy-2-butanone-4-phosphate synthase (EC 4.1.99.12), encoded by WP_028454792.1 or WP_081687050.1.
- 4-(1-D-Ribitylamino)-5-aminouracil + 3,4-dihydroxy-2-butanone 4-phosphate → 6,7-Dimethyl-8-(1-D-ribityl)lumazine + 2 H2O + Phosphate in the cytosol. Riboflavin synthase (EC 2.5.1.78), encoded by WP_043648342.1.
- 2 6,7-Dimethyl-8-(1-D-ribityl)lumazine → 4-(1-D-Ribitylamino)-5-aminouracil + Riboflavin in the cytosol. Riboflavin synthase (EC 2.5.1.9), encoded by WP_028454791.1 or WP_043648342.1.
- ATP + Riboflavin → ADP + FMN + H+ in the cytosol. Riboflavin kinase (EC 2.7.1.26), encoded by WP_028455888.1 or WP_051304701.1.
- ATP + FMN + H+ → FAD + Diphosphate in the cytosol. FMN adenylyltransferase (EC 2.7.7.2), encoded by WP_028455888.1.
- FMN + H+ + NADH → Reduced FMN + NAD+ in the cytosol. FMN reductase (EC 1.5.1.42), encoded by WP_043647573.1.
- H+ + O-Succinylbenzoyl-CoA → 1,4-dihydroxy-2-napthoyl-CoA + H2O in the cytosol. 1,4-dihydroxy-2-napthoyl-CoA synthase, no gene assigned.
- 1,4-dihydroxy-2-napthoyl-CoA + H2O → CoA + 1,4-Dihydroxy-2-naphthoate + H+ in the cytosol. 1,4-dihydroxy-2-napthoyl-CoA thioesterase, no gene assigned.
- D-Erythrose 4-phosphate + H2O + NAD+ ⇌ 4-Phospho-D-erythronate + 2 H+ + NADH in the cytosol. Erythrose 4-phosphate dehydrogenase (EC 1.2.1.72), encoded by WP_028455488.1.
- 4-Phospho-D-erythronate + NAD+ ⇌ H+ + NADH + 2-Oxo-3-hydroxy-4-phosphobutanoate in the cytosol. Erythronate 4-phosphate (4per) dehydrogenase (EC 1.1.1.290), no gene assigned.
- FAD + H+ + NADH → FADH2 + NAD+ in the cytosol. FAD reductase (EC 1.5.1.45), encoded by WP_043648438.1.
- ATP + GDP → AMP + H+ + Guanosine 3',5'-bis(diphosphate) in the cytosol. GDP diphosphokinase (EC 2.7.6.5), encoded by WP_028454436.1 or WP_028455322.1.
- H2O + Guanosine 3',5'-bis(diphosphate) → GDP + Diphosphate in the cytosol. Guanosine-3',5'-bis(diphosphate) 3'-diphosphatase (EC 3.1.7.2), encoded by WP_028455322.1.
- GTP + H2O → 2-Amino-4-hydroxy-6-(erythro-1,2,3-trihydroxypropyl)dihydropteridine triphosphate + Formate + H+ in the cytosol. GTP cyclohydrolase I (EC 3.5.4.16), encoded by WP_028456186.1 or WP_043649117.1.
- 2-Amino-4-hydroxy-6-(erythro-1,2,3-trihydroxypropyl)dihydropteridine triphosphate + H2O → Dihydroneopterin monophosphate + H+ + Diphosphate in the cytosol. Dihydroneopterin triphosphate pyrophosphatase (EC 3.6.1.67), encoded by WP_028454845.1 or WP_028455002.1 or WP_028455263.1 or WP_028455268.1 or WP_028455996.1 or WP_043649330.1 or WP_051304987.1.
- Dihydroneopterin monophosphate + H2O → Dihydroneopterin + Phosphate in the cytosol. Dihydroneopterin monophosphate dephosphorylase (EC 3.6.1.-), encoded by WP_028455002.1 or WP_028455268.1 or WP_028455996.1 or WP_043649685.1 or WP_051304987.1.
- Dihydroneopterin ⇌ 6-hydroxymethyl dihydropterin + Glycolaldehyde in the cytosol. Dihydroneopterin aldolase reversible (EC 4.1.2.25), encoded by WP_028455354.1.
- 6-hydroxymethyl dihydropterin + ATP → 6-hydroxymethyl-dihydropterin pyrophosphate + AMP + H+ in the cytosol. 6-hydroxymethyl-dihydropterin pyrophosphokinase (EC 2.7.6.3), encoded by WP_043648506.1.
- GTP + 3 H2O → 2,5-Diamino-6-(ribosylamino)-4-(3H)-pyrimidinone 5'-phosphate + Formate + 2 H+ + Diphosphate in the cytosol. GTP cyclohydrolase II (25drapp) (EC 3.5.4.25), encoded by WP_028454792.1 or WP_081687050.1.
- 2,5-Diamino-6-(ribosylamino)-4-(3H)-pyrimidinone 5'-phosphate + H+ + H2O → 5-Amino-6-(5'-phosphoribosylamino)uracil + Ammonium in the cytosol. Diaminohydroxyphosphoribosylaminopryrimidine deaminase (25drapp) (EC 3.5.4.26), encoded by WP_043648337.1.
- 5-Amino-6-(5'-phosphoribosylamino)uracil + H+ + NADPH → 5-Amino-6-(5'-phosphoribitylamino)uracil + NADP+ in the cytosol. 5-amino-6-(5-phosphoribosylamino)uracil reductase (EC 1.1.1.193), encoded by WP_043648337.1.
- 5-Amino-6-(5'-phosphoribitylamino)uracil + H2O → 4-(1-D-Ribitylamino)-5-aminouracil + Phosphate in the cytosol. Pyrimidine phosphatase (EC 3.1.3.-), encoded by WP_051304509.1.
- ATP + GTP → AMP + Guanosine 3'-diphosphate 5'-triphosphate + H+ in the cytosol. GTP diphosphokinase (EC 2.7.6.5), encoded by WP_028454436.1.
- Guanosine 3'-diphosphate 5'-triphosphate + H2O → GTP + Diphosphate in the cytosol. Guanosine 3'-diphosphate 5'-triphosphate 3'-diphosphatase (EC 3.1.7.2), encoded by WP_028455322.1.
- Guanosine 3'-diphosphate 5'-triphosphate + H2O → H+ + Phosphate + Guanosine 3',5'-bis(diphosphate) in the cytosol. Guanosine-5'-triphosphate,3'-diphosphate diphosphatase (EC 3.6.1.40), encoded by WP_028454480.1.
- 4-Methyl-5-(2-hydroxyethyl)-thiazole + ATP → 4-Methyl-5-(2-phosphoethyl)-thiazole + ADP + H+ in the cytosol. Hydroxyethylthiazole kinase (EC 2.7.1.50), encoded by WP_043648438.1.
- 4-Amino-5-hydroxymethyl-2-methylpyrimidine + ATP → 4-Amino-2-methyl-5-phosphomethylpyrimidine + ADP + H+ in the cytosol. Hydroxymethylpyrimidine kinase (ATP) (EC 2.7.1.49), encoded by WP_028453911.1 or WP_028454884.1.
- H+ + Octanoyl-ACP (n-C8:0ACP) → Acyl carrier protein + Octanoate (protein bound) in the cytosol. Lipoyl(octanoyl) transferase, encoded by WP_028454947.1.
- 3-Methyl-2-oxobutanoate + H2O + 5,10-Methylenetetrahydrofolate → 2-Dehydropantoate + 5,6,7,8-Tetrahydrofolate in the cytosol. 3-methyl-2-oxobutanoate hydroxymethyltransferase (EC 2.1.2.11), encoded by WP_028454941.1.
- 2-Dehydropantoate + H+ + NADPH → NADP+ + (R)-Pantoate in the cytosol. 2-dehydropantoate 2-reductase (EC 1.1.1.169), no gene assigned.
- H2O + NAD+ → AMP + 2 H+ + NMN in the cytosol. NAD diphosphatase (EC 3.6.1.9), encoded by WP_028454396.1 or WP_043648629.1.
- ATP + H+ + NMN → NAD+ + Diphosphate in the cytosol. Nicotinamide-nucleotide adenylyltransferase (EC 2.7.7.18), encoded by WP_028454224.1 or WP_028456499.1.
- ATP + NAD+ → ADP + H+ + NADP+ in the cytosol. NAD kinase (EC 2.7.1.23), encoded by WP_028455301.1.
- ATP + Deamino-NAD+ + Ammonium → AMP + H+ + NAD+ + Diphosphate in the cytosol. NAD synthase (nh3) (EC 6.3.1.5), encoded by WP_028454303.1.
- H2O + Nicotinamide → Nicotinate + Ammonium in the cytosol. Nicotinamidase (EC 3.5.1.19), encoded by WP_043649215.1.
- ATP + H2O + Nicotinate + 5-Phospho-alpha-D-ribose 1-diphosphate → ADP + Nicotinate D-ribonucleotide + Phosphate + Diphosphate in the cytosol. Nicotinic acid mononucleotide pyrophosphorylase (EC 6.3.4.21), encoded by WP_028455662.1.
- S-Adenosyl-L-methionine + NADPH + L-Tyrosine → P-Cresol + 5'-Deoxyadenosine + Dehydroglycine + H+ + L-Methionine + NADP+ in the cytosol. Tyrosine lyase (EC 4.1.99.19), encoded by WP_028455318.1.

Genes: WP_028454274.1, WP_028454252.1, WP_028456252.1, WP_028454849.1, WP_081686707.1, WP_028454788.1, WP_028454502.1, WP_028454715.1, WP_043648337.1, WP_028454928.1, WP_028455695.1, WP_028454565.1, WP_081686812.1, WP_028454564.1, WP_028454866.1, WP_043648611.1, WP_043649844.1, WP_028454563.1, WP_081686743.1, WP_081686885.1, WP_028456348.1, WP_028454921.1, WP_028456664.1, WP_051305100.1, WP_028454792.1, WP_081687050.1, WP_043648355.1, WP_043649442.1, WP_028455354.1, WP_028455338.1, WP_028455453.1, WP_028455879.1, WP_028455885.1, WP_028455002.1, WP_028455268.1, WP_028455996.1, WP_043649685.1, WP_051304987.1, WP_028454845.1, WP_028455263.1, WP_043649330.1, WP_051304575.1, WP_028454644.1, WP_043649060.1, WP_028455488.1, WP_043648438.1, WP_028455163.1, WP_028454659.1, WP_028455888.1, WP_043647573.1, WP_028453906.1, WP_028454436.1, WP_028455322.1, WP_028454496.1, WP_028454229.1, WP_028454871.1, WP_043650232.1, WP_028456186.1, WP_043649117.1, WP_028454480.1, WP_028456179.1, WP_051304724.1, WP_043647622.1, WP_028453911.1, WP_028454884.1, WP_043648506.1, WP_028454879.1, WP_028454241.1, WP_028454242.1, WP_028455351.1, WP_028454243.1, WP_051304753.1, WP_028454947.1, WP_028454948.1, WP_028455174.1, WP_028456685.1, WP_028456683.1, WP_028454941.1, WP_028454573.1, WP_028456199.1, WP_028454396.1, WP_043648629.1, WP_028455301.1, WP_028454303.1, WP_028455662.1, WP_028454224.1, WP_028456499.1, WP_043649215.1, WP_081686732.1, WP_051304519.1, WP_028455614.1, WP_051304782.1, WP_028454501.1, WP_028454939.1, WP_043648572.1, WP_028455235.1, WP_028456578.1, WP_051304509.1, WP_081686864.1, WP_028456277.1, WP_028455108.1, WP_028453909.1, WP_081686914.1, WP_028454182.1, WP_028454179.1, WP_028454225.1, WP_051304701.1, WP_043648342.1, WP_028454791.1, WP_028455328.1, WP_028454795.1, WP_043648441.1, WP_028455318.1, WP_028454646.1, WP_028454084.1, WP_028454083.1, WP_043648376.1

Subsystem: Cofactor and Prosthetic Group Biosynthesis